Reactions with no subsystem in Cryobacterium flavum CGMCC 1 11215
Subsystem of EMBL GEMs Cryobacterium flavum CGMCC 1 11215, a genome-scale metabolic model of Cryobacterium flavum CGMCC 1 11215. It holds 23 reactions and 14 genes.

1. Arsenate reductase (thioredoxin) (ASR2), EC 1.20.4.4
   Arsenate + Reduced thioredoxin → Arsenite + H2O + Oxidized thioredoxin  (cytosol)
   Genes: WP_092340365.1

2. Cystathionine b synthase (CYSTS_2)
   L-Homocysteine + L-Serine → H2O + L Cystathionine  (cytosol)

3. Cystathionine g lyase (CYSTGL_1)
   H2O + L Cystathionine → 2-Oxobutanoate + L-Cysteine + Ammonium  (cytosol)
   Genes: WP_092340594.1

4. Cysteine lyase (nadph) (CYSLY3)
   L-Cysteine + H+ + Nicotinamide adenine dinucleotide phosphate - reduced → L-Alanine + Hydrogen sulfide + Nicotinamide adenine dinucleotide phosphate  (cytosol)
   Genes: WP_092341458.1

5. Biomass reaction (Growth)
   0.000215957 10-Formyltetrahydrofolate + 0.497466 L-Alanine + 0.000215957 S-Adenosyl-L-methionine + 0.286451 L-Arginine + 0.233442 L-Asparagine + 0.233442 L-Aspartate + 52.4155 ATP + 0.00504062 Calcium + 0.00504062 Chloride + 0.000557809 Coenzyme A + 9.68419e-05 Co2+ + 0.129292 CTP + 0.000686609 Cu2+ + 0.0886878 L-Cysteine + 0.0253397 DATP + 0.0261638 DCTP + 0.0261638 DGTP + 0.0253397 DTTP + 0.000215957 Flavin adenine dinucleotide oxidized + 0.00650293 Fe2+ + 0.00756142 Fe3+ + 0.254849 L-Glutamine + 0.254849 L-Glutamate + 0.59329 Glycine + 0.208303 GTP + 47.0666 H2O + 0.0917461 L-Histidine + 0.281354 L-Isoleucine + 0.189029 Potassium + 0.436303 L-Leucine + 0.332324 L-Lysine + 0.148832 L-Methionine + 0.00840103 Magnesium + 0.000215957 5,10-Methylenetetrahydrofolate + 0.000669178 Mn2+ + 9.68419e-05 Menaquinol 8 + 0.00177318 Nicotinamide adenine dinucleotide + 0.000432883 Nicotinamide adenine dinucleotide phosphate + 0.179414 L-Phenylalanine + 0.214074 L-Proline + 0.000215957 Pyridoxal 5'-phosphate + 0.000215957 Riboflavin + 0.208977 L-Serine + 0.004201 Sulfate + 0.000215957 5,6,7,8-Tetrahydrofolate + 0.000215957 Thiamine diphosphate + 0.245675 L-Threonine + 0.0550478 L-Tryptophan + 0.133541 L-Tyrosine + 0.0968419 Undecaprenyl-diphospho-N-acetylmuramoyl-(N-acetylglucosamine)-L-ala-D-glu-meso-2,6-diaminopimeloyl-D-ala-D-ala + 0.139553 UTP + 0.409798 L-Valine + 0.000330231 Zinc → 52.2462 ADP + 52.2462 H+ + 52.242 Phosphate + 0.749462 Diphosphate  (cytosol)

6. ECHH 0 (ECHH_0)
   H2 + 2 Ferredoxin (oxidized) 2[4Fe-4S] ⇌ 2 H+ + 2 Ferredoxin (reduced) 2[4Fe-4S]  (cytosol)

7. 3 hydroxyacyl CoA dehydratase  3 hydroxydodecanoyl CoA (ECOAH5_2)
   (S)-3-Hydroxydodecanoyl-CoA ⇌ H2O + Trans Dodec 2 enoyl CoA  (cytosol)
   Genes: WP_092339982.1

8. Glutathione peroxidase (GTHPe_1)
   Oxidized glutathione + 2 H2O ⇌ 2 Reduced glutathione + Hydrogen peroxide  (extracellular space)
   Genes: WP_092341012.1

9. 3 hydroxyacyl CoA dehydrogenase  acetoacetyl CoA (HACD1_2)
   Acetoacetyl-CoA + H+ + Nicotinamide adenine dinucleotide - reduced ⇌ Nicotinamide adenine dinucleotide + S 3 Hydroxybutyryl CoA  (cytosol)
   Genes: WP_092338014.1

10. 3 hydroxyacyl CoA dehydratase  3 hydroxybutanoyl CoA (ECOAH1_2)
   S 3 Hydroxybutyryl CoA ⇌ Crotonoyl-CoA + H2O  (cytosol)
   Genes: WP_092339982.1

11. HOPNTAL3, EC 4.1.3.39
   4-Hydroxy-2-oxopentanoate → Acetaldehyde + Pyruvate  (cytosol)

12. Acetohydroxy acid isomeroreductase (KARA1i), EC 1.1.1.86
   (S)-2-Acetolactate + H+ + Nicotinamide adenine dinucleotide phosphate - reduced → (R)-2,3-Dihydroxy-3-methylbutanoate + Nicotinamide adenine dinucleotide phosphate  (cytosol)
   Genes: WP_092341409.1

13. 3-ketoacyl-CoA thiolase (KAT2), EC 2.3.1.9
   3-Oxohexanoyl-CoA + Coenzyme A → Acetyl-CoA + Butanoyl-CoA  (cytosol)
   Genes: WP_092339065.1 or WP_092340010.1

14. Hydroxymethylglutaryl CoA synthase (ir) (HMGCOASi), EC 2.3.3.10
   Acetoacetyl-CoA + Acetyl-CoA + H2O → Coenzyme A + H+ + Hydroxymethylglutaryl CoA  (cytosol)
   Genes: WP_092341494.1

15. Hydroxymethylglutaryl CoA reductase (ir) (HMGCOARi), EC 1.1.1.34
   2 H+ + 2 Nicotinamide adenine dinucleotide phosphate - reduced + Hydroxymethylglutaryl CoA → Coenzyme A + 2 Nicotinamide adenine dinucleotide phosphate + R Mevalonate  (cytosol)
   Genes: WP_092341491.1

16. 3-ketoacyl-CoA thiolase (KAT3), EC 2.3.1.9
   3-Oxooctanoyl-CoA + Coenzyme A → Acetyl-CoA + Hexanoyl-CoA (n-C6:0CoA)  (cytosol)
   Genes: WP_092339065.1 or WP_092340010.1

17. 3-ketoacyl-CoA thiolase (KAT4), EC 2.3.1.9
   3-Oxodecanoyl-CoA + Coenzyme A → Acetyl-CoA + Octanoyl-CoA (n-C8:0CoA)  (cytosol)
   Genes: WP_092339065.1 or WP_092340010.1

18. 3-ketoacyl-CoA thiolase (KAT5), EC 2.3.1.9
   3-Oxododecanoyl-CoA + Coenzyme A → Acetyl-CoA + Decanoyl-CoA (n-C10:0CoA)  (cytosol)
   Genes: WP_092339065.1 or WP_092340010.1

19. 3-ketoacyl-CoA thiolase (KAT6), EC 2.3.1.9
   3-Oxotetradecanoyl-CoA + Coenzyme A → Acetyl-CoA + Dodecanoyl-CoA (n-C12:0CoA)  (cytosol)
   Genes: WP_092339065.1 or WP_092340010.1

20. 3-ketoacyl-CoA thiolase (KAT7), EC 2.3.1.9
   3-Oxohexadecanoyl-CoA + Coenzyme A → Acetyl-CoA + Tetradecanoyl-CoA (n-C14:0CoA)  (cytosol)
   Genes: WP_092339065.1 or WP_092340010.1

21. Phosphoglycerate kinase (PGK_1)
   3-Phospho-D-glyceroyl phosphate + ADP ⇌ 3-Phospho-D-glycerate + ATP  (cytosol)
   Genes: WP_092340101.1

22. Phosphoglycerate mutase (PGM_1), EC 5.4.2.12
   3-Phospho-D-glycerate ⇌ D-Glycerate 2-phosphate  (cytosol)
   Genes: WP_092340134.1

23. PPGKr, EC 3.1.3.9
   D-Glucose 6-phosphate + H2O → D-Glucose + Phosphate  (cytosol)
   Genes: WP_092342212.1